Organism: Tepidimonas alkaliphilus. Proteins placed by automatic annotation (unreviewed entries).

Sub-pathway: dUMP from dCTP (dUTP route)
Step 1 of 2: dCTP deaminase (EC 3.5.4.13). Genes: dcd (Talka_01655, A0A554W6M7)
  dCTP + H2O + H(+) = dUTP + NH4(+) [RHEA:22680]
Step 2 of 2: dUTP diphosphatase (EC 3.6.1.23). Genes: dut (Talka_00173, A0A554WD32)
  dUTP + H2O = dUMP + diphosphate + H(+) [RHEA:10248]

Pathway: dUMP biosynthesis (pyrimidine metabolism) in Tepidimonas alkaliphilus.
